Tryptophan metabolism - Sodalis praecaptivus
KEGG pathway sod00380
Organism: Sodalis praecaptivus (Prokaryotes > Bacteria > Enterobacteria > Sodalis)
Projected from a reference pathway through KEGG orthologs, so not all of it need apply to this organism.
Class: Metabolism > Amino acid metabolism

Reactions:
* 3-Hydroxyanthranilate => Cinnavalininate. 2 3-Hydroxyanthranilate + 4 Oxygen <=> Cinnavalininate + 2 Superoxide + 2 Hydrogen peroxide + 2 H+ (R02670, EC 1.11.1.6). Catalysed by catalase: katA (Sant_0531), katE (Sant_2093).
* Indole-3-acetaldehyde => Indole-3-acetate. Indole-3-acetaldehyde + NAD+ + H2O <=> Indole-3-acetate + NADH + H+ (R02678, EC 1.2.1.3). Catalysed by aldehyde dehydrogenase (NAD+): Sant_0684, Sant_P0356.
* 2-Oxoadipate => Glutaryl-CoA. 2-Oxoadipate + CoA + NAD+ <=> Glutaryl-CoA + CO2 + NADH + H+ (R01933, EC 1.2.1.-). Catalysed by dihydrolipoyl dehydrogenase: lpdA (Sant_3326); 2-oxoglutarate dehydrogenase E2 component (dihydrolipoamide succinyltransferase): sucB (Sant_2770).
* 5-Hydroxyindoleacetaldehyde => 5-Hydroxyindoleacetate. 5-Hydroxyindoleacetaldehyde + NAD+ + H2O <=> 5-Hydroxyindoleacetate + H+ + NADH (R04903, EC 1.2.1.3). Catalysed by aldehyde dehydrogenase (NAD+): Sant_0684, Sant_P0356.
